AGORA2 Vibrio furnissii CIP 102972: Terpenoid backbone biosynthesis
Organism: Vibrio furnissii CIP 102972
18 reactions and 18 genes.

reaction | equation | compartment | EC | gene rule | PMID
1-deoxy-D-xylulose 5-phosphate synthase | Glyceraldehyde 3-phosphate + H+ + Pyruvate -> CO2 + 1-deoxy-D-xylulose 5-phosphate | cytosol | 4.1.3.37 | VFA_RS00825 or dxs [WP_004723992.1] | -
1-deoxy-D-xylulose reductoisomerase, reversible | 1-deoxy-D-xylulose 5-phosphate + H+ + NADPH <-> 2-C-methyl-D-erythritol 4-phosphate + NADP+ | cytosol | 1.1.1.267 | VFA_RS03770 or ispC [WP_038150858.1] | -
2-C-methyl-D-erythritol 4-phosphate cytidylyltransferase | 2-C-methyl-D-erythritol 4-phosphate + CTP + H+ -> 4-(cytidine 5-diphospho)-2-C-methyl-D-erythritol + Diphosphate | cytosol | 2.7.7.60 | ispD [WP_004723825.1] or VFA_RS00340 | -
4-(cytidine 5-diphospho)-2-C-methyl-D-erythritol kinase | 4-(cytidine 5-diphospho)-2-C-methyl-D-erythritol + ATP -> 2-phospho-4-(cytidine 5-diphospho)-2-C-methyl-D-erythritol + ADP + H+ | cytosol | 2.7.1.148 | VFA_RS03355 | -
2-C-methyl-D-erythritol 2,4-cyclodiphosphate synthase | 2-phospho-4-(cytidine 5-diphospho)-2-C-methyl-D-erythritol -> 2-C-methyl-D-erythritol 2,4-cyclodiphosphate + CMP | cytosol | 4.6.1.12 | (VFA_RS00345 or ispF [WP_004723827.1]) or FIU11_RS11000 [WP_004725728.1] | -
2C-methyl-D-erythritol 2,4 cyclodiphosphate dehydratase | 2-C-methyl-D-erythritol 2,4-cyclodiphosphate + NADH -> 1-hydroxy-2-methyl-2-(E)-butenyl 4-diphosphate + H2O + NAD+ | cytosol | 1.17.7.1 | VFA_RS22080 | -
1-hydroxy-2-methyl-2-(E)-butenyl 4-diphosphate reductase (dmpp) | 1-hydroxy-2-methyl-2-(E)-butenyl 4-diphosphate + H+ + NADH -> Dimethylallyl diphosphate + H2O + NAD+ | cytosol | 1.17.1.2 | VFA_RS20675 or ispH [WP_004728872.1] | -
Dimethylallyl-diphosphate:aspulvinone-E dimethylallyltransferase | Aspulvinone E + 2 Dimethylallyl diphosphate <-> Aspulvinone H + 2 Diphosphate | cytosol | - | VFA_RS02485 | -
4-hydroxy-3-methylbut-2-enyl diphosphate reductase (NADP), reversible | 1-hydroxy-2-methyl-2-(E)-butenyl 4-diphosphate + H+ + NADPH <-> Dimethylallyl diphosphate + H2O + NADP+ | cytosol | 1.17.1.2 | ispH [WP_004728872.1] or VFA_RS20675 | -
dimethylallyl-diphosphate:leachianone-G 2-dimethylallyltransferase | Dimethylallyl diphosphate + Leachianone G <-> Diphosphate + Sophoraflavanone G | cytosol | - | VFA_RS17960 | -
dimethylallyl-diphosphate:naringenin 8-dimethylallyltransferase | Dimethylallyl diphosphate + Naringenin <-> Flavaprenin + Diphosphate | cytosol | - | FIU11_RS01465 [WP_004728529.1] or VFA_RS19255 | -
1-hydroxy-2-methyl-2-(E)-butenyl 4-diphosphate reductase (ipdp) | 1-hydroxy-2-methyl-2-(E)-butenyl 4-diphosphate + H+ + NADH -> H2O + Isopentenyl diphosphate + NAD+ | cytosol | 1.17.1.2 | ispH [WP_004728872.1] or VFA_RS20675 | -
all-trans-Heptaprenyltransferase | all-trans-Heptaprenyl diphosphate + Isopentenyl diphosphate -> all-trans-Octaprenyl diphosphate + Diphosphate | cytosol | 2.5.1.90 | - | -
trans-hexaprenyltranstransferase | all-trans-Hexaprenyl diphosphate + Isopentenyl diphosphate -> all-trans-Heptaprenyl diphosphate + Diphosphate | cytosol | 2.5.1.30 | - | -
Hexaprenyl-pyrophosphate-synthase | Farnesyl diphosphate + 3 Isopentenyl diphosphate -> all-trans-Hexaprenyl diphosphate + 3 Diphosphate | cytosol | 2.5.1.83 | - | -
isopentenyl-diphosphateNAD(P)+ oxidoreductase | 1-hydroxy-2-methyl-2-(E)-butenyl 4-diphosphate + H+ + NADPH -> H2O + Isopentenyl diphosphate + NADP+ | cytosol | 1.17.1.2 | VFA_RS20675 or ispH [WP_004728872.1] | -
S-prenyl-L-cysteine:oxygen oxidoreductase | H2O + O2 + Prenyl-L-cysteine -> L-cysteine + Hydrogen peroxide + Prenal | cytosol | - | msrA [WP_004728641.1] | -
solanesyl-diphosphate:4-hydroxybenzoate nonaprenyltransferase | 4-hydroxybenzoate + all-trans-Nonaprenyl diphosphate; solanesyl diphosphate <-> Nonaprenyl-4-hydroxybenzoate + Diphosphate | cytosol | - | VFA_RS02485 | -

Genes: VFA_RS03355, VFA_RS02485, VFA_RS20675, ispH, VFA_RS03770, ispC, VFA_RS00825, dxs, VFA_RS17960, VFA_RS22080, VFA_RS00345, ispF, FIU11_RS11000, ispD, VFA_RS00340, FIU11_RS01465, VFA_RS19255, msrA